DNA replication in Staphylococcus saccharolyticus

Class: Genetic information processing. Proteins placed by automatic annotation (unreviewed entries).

Member: ribonucleoside-diphosphate reductase (EC 1.17.4.1). Genes: nrdF1 (NCTC11807_02239, A0A380H9V4), nrdE2 (NCTC11807_02240, A0A380HAU9)
  a 2'-deoxyribonucleoside 5'-diphosphate + [thioredoxin]-disulfide + H2O = a ribonucleoside 5'-diphosphate + [thioredoxin]-dithiol [RHEA:23252]
